Formation of a pool of free 40S subunits

Organism: Oryza sativa
Source: Plant Reactome R-OSA-1112971

Inferred computationally, by protein orthology, from the curated rice pathway; names of forms and residue numbers follow that pathway's proteins.

Developed by Gramene.org

Parent pathway: Cap-dependent translation initiation

Steps in order:

1. Release of 40S and 60S subunits from the 80S ribosome
Reaction: 80S ribosome (name copied from entity in Homo sapiens) + Homologues of eIF1A → 40S ribosomal complex (name copied from entity in Homo sapiens) + 60S ribosomal complex (name copied from entity in Homo sapiens) + Homologues of eIF1A
Takes place in: cytosol
Where:
  80S ribosome (name copied from entity in Homo sapiens) = complex of 40S ribosomal complex (name copied from entity in Homo sapiens), 60S ribosomal complex (name copied from entity in Homo sapiens)
  40S ribosomal complex (name copied from entity in Homo sapiens) = complex of Homologues of 40S small ribosomal protein 10, Homologues of 40S small ribosomal protein 11, Homologues of 40S small ribosomal protein 12, Homologues of 40S small ribosomal protein 13, Homologues of 40S small ribosomal protein 14, Homologues of 40S small ribosomal protein 15, Homologues of 40S small ribosomal protein 16, Homologues of 40S small ribosomal protein 17, Homologues of 40S small ribosomal protein 18, RPS19A, Homologues of 40S small ribosomal protein 1A, Ghost homologue of 40S small ribosomal protein 2, Homologues of 40S small ribosomal protein 20, LOC_Os03g46490, Homologues of 40S small ribosomal protein 23, Homologues of 40S small ribosomal protein 24, Homologues of 40S small ribosomal protein 25, Homologues of 40S small ribosomal protein 26, Homologues of 40S small ribosomal protein 27, Ghost homologue of 40S small ribosomal protein 27A, Ghost homologue of 40S small ribosomal protein 28, Homologues of 40S small ribosomal protein 29, Homologues of 40S small ribosomal protein 3, Homologues of 40S small ribosomal protein 30, Homologues of 40S small ribosomal protein 3A, 2 Homologues of 40S small ribosomal protein 4, Homologues of 40S small ribosomal protein 5, Homologues of 40S small ribosomal protein 6, Homologues of 40S small ribosomal protein 7, Homologues of 40S small ribosomal protein 8, Homologues of 40S small ribosomal protein 9, Homologues of 40S small ribosomal protein P4, Ghost homologue of 18S rRNA
  Homologues of 40S small ribosomal protein 10 = any of LOC_Os01g73160, Q9AYP4
  Q9AYP4 = any of RPS10-2, RPS10-1
  Homologues of 40S small ribosomal protein 11 = any of LOC_Os04g42380, A3AXC5, LOC_Os04g52361, Q8H4T5, A2XXG3, Q0JA68, LOC_Os08g10608
  A3AXC5 = any of LOC_Os07g37780, LOC_Os04g52361, LOC_Os04g52354, LOC_Os07g37770
  Q8H4T5 = any of LOC_Os04g52354, LOC_Os07g37780
  A2XXG3 = any of LOC_Os04g52354, LOC_Os07g37780
  Q0JA68 = any of LOC_Os07g37770, LOC_Os04g52354, LOC_Os07g37780, LOC_Os04g52361
  Homologues of 40S small ribosomal protein 12 = any of LOC_Os07g12650, LOC_Os07g05580
  Homologues of 40S small ribosomal protein 13 = any of Os08g0117200, Os08g0117300
  Homologues of 40S small ribosomal protein 14 = any of LOC_Os02g06700, A2XT84, A6MZM7, B9FF36, Q01IS6, Q7XSA6
  A2XT84 = any of LOC_Os04g33750, LOC_Os02g33140
  A6MZM7 = any of LOC_Os02g06700, LOC_Os04g33750, LOC_Os02g33140
  B9FF36 = any of LOC_Os02g33140, LOC_Os04g33750
  Q01IS6 = any of LOC_Os02g33140, LOC_Os04g33750
  Q7XSA6 = any of LOC_Os02g33140, LOC_Os04g33750
  Homologues of 40S small ribosomal protein 15 = any of RPS15, LOC_Os03g58430
  Homologues of 40S small ribosomal protein 16 = any of A2ZB00, Q0IQF7
  A2ZB00 = any of RPS16A
  Q0IQF7 = any of RPS16A
  Homologues of 40S small ribosomal protein 17 = any of LOC_Os03g01900, LOC_Os10g27190
  Homologues of 40S small ribosomal protein 18 = any of LOC_Os07g07770, LOC_Os07g07719.1, A2YIM5, Q8H588, Q8H590
  A2YIM5 = any of LOC_Os07g07709, LOC_Os03g58050
  Q8H588 = any of LOC_Os03g58050, LOC_Os07g07709
  Q8H590 = any of LOC_Os07g07709, LOC_Os03g58050
  Homologues of 40S small ribosomal protein 1A = any of LOC_Os02g15610, LOC_Os07g10720, LOC_Os02g27760
  Homologues of 40S small ribosomal protein 20 = any of LOC_Os10g08930, RPS20, LOC_Os03g14530
  Homologues of 40S small ribosomal protein 23 = any of LOC_Os01g61814.1, LOC_Os03g60400, LOC_Os10g20910
  Homologues of 40S small ribosomal protein 24 = any of LOC_Os06g36160, LOC_Os01g52490, Q0DBK8, LOC_Os02g13530
  Q0DBK8 = any of LOC_Os06g36160, LOC_Os02g13530
  Homologues of 40S small ribosomal protein 25 = any of LOC_Os08g44480, LOC_Os11g05562, LOC_Os09g39540
  Homologues of 40S small ribosomal protein 26 = any of LOC_Os05g39960, RPS26
  Homologues of 40S small ribosomal protein 27 = any of LOC_Os04g27860, LOC_Os02g27769, LOC_Os04g32710
  Homologues of 40S small ribosomal protein 29 = any of Q7XZX4, A2ZG71, LOC_Os12g32380, B8BM32
  Q7XZX4 = any of LOC_Os03g56241, LOC_Os11g41610
  A2ZG71 = any of LOC_Os03g56241, LOC_Os11g41610
  B8BM32 = any of LOC_Os11g41610, LOC_Os03g56241
  Homologues of 40S small ribosomal protein 3 = any of LOC_Os07g41750, LOC_Os03g38000
  Homologues of 40S small ribosomal protein 30 = any of Q6K853, B9F436, B8AEE7, B9FRR9
  Q6K853 = any of LOC_Os06g07580, LOC_Os02g56014
  B9F436 = any of LOC_Os02g56014, LOC_Os06g07580
  B8AEE7 = any of LOC_Os06g07580, LOC_Os02g56014
  B9FRR9 = any of LOC_Os06g07580, LOC_Os02g56014
  Homologues of 40S small ribosomal protein 3A = any of LOC_Os02g18550, LOC_Os12g21798, RPS3A
  Homologues of 40S small ribosomal protein 4 = any of LOC_Os05g30530, LOC_Os01g25610.1, RPS4
  Homologues of 40S small ribosomal protein 5 = any of LOC_Os01g01060, LOC_Os11g29190
  Homologues of 40S small ribosomal protein 6 = any of LOC_Os07g42950, LOC_Os03g27260
  Homologues of 40S small ribosomal protein 7 = any of RPS7, LOC_Os02g21900, LOC_Os03g18570, LOC_Os03g18580, Q0DSN8
  Q0DSN8 = any of LOC_Os03g18570, LOC_Os03g18580
  Homologues of 40S small ribosomal protein 8 = any of LOC_Os04g28180, RPS8
  Homologues of 40S small ribosomal protein 9 = any of LOC_Os11g38949.2, B8ANT6, LOC_Os03g26229, Q2R1J7, A2ZKN7, A2ZFU0, LOC_Os03g05980, A2ZKN9, A2ZFU3, LOC_Os07g43510, A6N0R9, Q2R1J8
  B8ANT6 = any of LOC_Os03g05980, LOC_Os11g38959
  Q2R1J7 = any of LOC_Os11g38959, LOC_Os03g05980
  A2ZKN7 = any of LOC_Os11g38959, LOC_Os03g05980
  A2ZFU0 = any of LOC_Os03g05980, LOC_Os11g38959
  A2ZKN9 = any of LOC_Os03g05980, LOC_Os11g38959
  A2ZFU3 = any of LOC_Os11g38959, LOC_Os03g05980
  A6N0R9 = any of LOC_Os11g38959, LOC_Os03g05980
  Q2R1J8 = any of LOC_Os03g05980, LOC_Os11g38959
  Homologues of 40S small ribosomal protein P4 = any of LOC_Os03g08440, LOC_Os07g42450, LOC_Os03g28410.1
  60S ribosomal complex (name copied from entity in Homo sapiens) = complex of Homologues of 60S acidic ribosomal protein P0, Homologues of 60S acidic ribosomal protein P1, Homologues of 60S acidic ribosomal protein P2, Homologues of 60S ribosomal protein L10, Homologues of 60S ribosomal protein L10a, Homologues of 60S ribosomal protein L11, Homologues of 60S ribosomal protein L12, Homologues of 60S ribosomal protein L13, Homologues of 60S ribosomal protein L13a, Homologues of 60S ribosomal protein L14, Homologues of 60S ribosomal protein L15, Homologues of 60S ribosomal protein L17, Homologues of 60S ribosomal protein L18, Homologues of 60S ribosomal protein L18a, Homologues of 60S ribosomal protein L19, Homologues of 60S ribosomal protein L21, Homologues of 60S ribosomal protein L22, Homologues of 60S ribosomal protein L23, Homologues of 60S ribosomal protein L23a, Homologues of 60S ribosomal protein L24, 2 Homologues of 60S ribosomal protein L26, Homologues of 60S ribosomal protein L27, Homologues of 60S ribosomal protein L27a, Homologues of 60S ribosomal protein L28, Homologues of 60S ribosomal protein L29, 2 Homologues of 60S ribosomal protein L3, Homologues of 60S ribosomal protein L30, Homologues of 60S ribosomal protein L31, Homologues of 60S ribosomal protein L32, Homologues of 60S ribosomal protein L34, Homologues of 60S ribosomal protein L35, Homologues of 60S ribosomal protein L35a, Homologues of 60S ribosomal protein L36, Homologues of 60S ribosomal protein L37, Homologues of 60S ribosomal protein L37a, Homologues of 60S ribosomal protein L38, Homologues of 60S ribosomal protein L39, Homologues of 60S ribosomal protein L4, Ghost homologue of 60S ribosomal protein L40, Ghost homologue of 60S ribosomal protein L41, Homologues of 60S ribosomal protein L44, Ghost homologue of 60S ribosomal protein L5, Homologues of 60S ribosomal protein L6, Homologues of 60S ribosomal protein L7, Homologues of 60S ribosomal protein L7a, Homologues of 60S ribosomal protein L8, Homologues of 60S ribosomal protein L9, Ghost homologue of 5S rRNA, Ghost homologue of 5.8S rRNA, Ghost homologue of 28S rRNA
  Homologues of 60S acidic ribosomal protein P0 = any of LOC_Os12g03880, LOC_Os11g04070, 60SP0
  Homologues of 60S acidic ribosomal protein P1 = any of LOC_Os08g02340
  Homologues of 60S acidic ribosomal protein P2 = any of LOC_Os05g37330, LOC_Os08g15180, LOC_Os01g09510, LOC_Os07g14750, LOC_Os02g32760, LOC_Os07g28710
  Homologues of 60S ribosomal protein L10 = any of SC34, SG12, LOC_Os03g21470
  Homologues of 60S ribosomal protein L10a = any of RPL10A, LOC_Os02g21660, LOC_Os08g44380, LOC_Os01g64090
  Homologues of 60S ribosomal protein L11 = any of A2YDY2, LOC_Os01g10820, B9F4H0, Q0DK10, B8AEL1, LOC_Os02g14059
  A2YDY2 = any of LOC_Os06g35730, RPL11
  B9F4H0 = any of LOC_Os02g14059, LOC_Os01g10820
  Q0DK10 = any of RPL11, LOC_Os06g35730
  B8AEL1 = any of LOC_Os01g10820, LOC_Os02g14059
  Homologues of 60S ribosomal protein L12 = any of LOC_Os04g50990, LOC_Os02g47140
  Homologues of 60S ribosomal protein L13 = any of LOC_Os08g06560.1, LOC_Os03g37970, LOC_Os06g02510
  Homologues of 60S ribosomal protein L13a = any of LOC_Os07g01870, LOC_Os03g54860, LOC_Os03g54890
  Homologues of 60S ribosomal protein L14 = any of LOC_Os02g40880, LOC_Os04g43540
  Homologues of 60S ribosomal protein L15 = any of B9FNL6, B8AW24, A6N1F6, A2XJ89, Q6ATD9, Q0DJI7, Q8H8S1
  B9FNL6 = any of LOC_Os05g19370, LOC_Os03g40180
  B8AW24 = any of LOC_Os05g19370, LOC_Os03g40180
  A6N1F6 = any of LOC_Os05g19370, LOC_Os03g40180
  A2XJ89 = any of LOC_Os05g19370, LOC_Os03g40180
  Q6ATD9 = any of LOC_Os05g19370, LOC_Os03g40180
  Q0DJI7 = any of LOC_Os03g40180, LOC_Os05g19370
  Q8H8S1 = any of LOC_Os05g19370, LOC_Os03g40180
  Homologues of 60S ribosomal protein L17 = any of LOC_Os09g08430, LOC_Os08g41810
  Homologues of 60S ribosomal protein L18 = any of LOC_Os03g22180, LOC_Os07g47780, LOC_Os05g06310
  Homologues of 60S ribosomal protein L18a = any of LOC_Os05g49030, RPL18A, LOC_Os01g47660
  Homologues of 60S ribosomal protein L19 = any of LOC_Os03g38260, LOC_Os03g21940
  Homologues of 60S ribosomal protein L21 = any of LOC_Os03g04750, LOC_Os10g32820
  Homologues of 60S ribosomal protein L22 = any of LOC_Os03g22340, LOC_Os07g47710
  Homologues of 60S ribosomal protein L23 = any of LOC_Os03g04590, A2Z8B9, B8AMV3, A6N167, Q9AV77
  A2Z8B9 = any of LOC_Os02g56960, LOC_Os03g04590, LOC_Os10g32920
  B8AMV3 = any of LOC_Os03g04590, LOC_Os02g56960, LOC_Os10g32920
  A6N167 = any of LOC_Os03g04590, LOC_Os02g56960, LOC_Os10g32920
  Q9AV77 = any of LOC_Os10g32920, LOC_Os02g56960, LOC_Os03g04590
  Homologues of 60S ribosomal protein L23a = any of LOC_Os04g42270, LOC_Os01g24690
  Homologues of 60S ribosomal protein L24 = any of LOC_Os01g59990, LOC_Os07g12250, LOC_Os05g40820
  Homologues of 60S ribosomal protein L26 = any of LOC_Os01g04730, LOC_Os11g05370, LOC_Os12g05430
  Homologues of 60S ribosomal protein L27 = any of LOC_Os02g18380, LOC_Os10g41470
  Homologues of 60S ribosomal protein L27a = any of LOC_Os02g07890, LOC_Os03g29460, LOC_Os07g42170
  Homologues of 60S ribosomal protein L28 = any of LOC_Os02g57540, LOC_Os05g46430, LOC_Os01g51020.1
  Homologues of 60S ribosomal protein L29 = any of A2WNY2, Q9FP55
  A2WNY2 = any of LOC_Os05g28750, LOC_Os01g19840
  Q9FP55 = any of LOC_Os05g28750, LOC_Os01g19840
  Homologues of 60S ribosomal protein L3 = any of LOC_Os11g06750, RPL3
  Homologues of 60S ribosomal protein L30 = any of LOC_Os01g59730, RPL30, LOC_Os05g41110
  Homologues of 60S ribosomal protein L31 = any of LOC_Os02g48660, LOC_Os08g39500, LOC_Os06g21480
  Homologues of 60S ribosomal protein L32 = any of LOC_Os09g32520, LOC_Os09g32532, LOC_Os08g41300, LOC_Os09g32500
  Homologues of 60S ribosomal protein L34 = any of LOC_Os09g24690, LOC_Os08g06040, LOC_Os08g33920
  Homologues of 60S ribosomal protein L35 = any of LOC_Os04g30730, LOC_Os02g30050, LOC_Os06g51530
  Homologues of 60S ribosomal protein L35a = any of LOC_Os02g54470, Q6I608, A2Y7A6
  Q6I608 = any of LOC_Os05g48220, LOC_Os05g48310
  A2Y7A6 = any of LOC_Os05g48310, LOC_Os05g48220
  Homologues of 60S ribosomal protein L36 = any of LOC_Os05g38520, LOC_Os01g62350
  Homologues of 60S ribosomal protein L37 = any of LOC_Os02g02130, LOC_Os08g03450, LOC_Os02g56990
  Homologues of 60S ribosomal protein L37a = any of LOC_Os01g48770.2, Os05g0557000
  Homologues of 60S ribosomal protein L38 = any of B8B772, Q8GVY2, Q75IN7, B8BKA7
  B8B772 = any of LOC_Os07g36254, LOC_Os11g24610
  Q8GVY2 = any of LOC_Os11g24610, LOC_Os07g36254
  Q75IN7 = any of LOC_Os11g24610, LOC_Os07g36254
  B8BKA7 = any of LOC_Os07g36254, LOC_Os11g24610
  Homologues of 60S ribosomal protein L39 = any of RPL39C, RPL39B
  Homologues of 60S ribosomal protein L4 = any of LOC_Os07g08330, LOC_Os03g58204
  Homologues of 60S ribosomal protein L44 = any of A6N0K7, Q0D5Z3, Q8H5N0, Q0D5Z2
  A6N0K7 = any of LOC_Os07g33880, LOC_Os07g33979, LOC_Os07g26740, LOC_Os07g33921, LOC_Os07g33997, LOC_Os07g33898
  Q0D5Z3 = any of LOC_Os07g33979, LOC_Os07g33880, LOC_Os07g33921, LOC_Os07g33997, LOC_Os07g26740, LOC_Os07g33898
  Q8H5N0 = any of LOC_Os07g33898, LOC_Os07g33921, LOC_Os07g33979, LOC_Os07g33997, LOC_Os07g33880, LOC_Os07g26740
  Q0D5Z2 = any of LOC_Os07g33880, LOC_Os07g33921, LOC_Os07g33898, LOC_Os07g33979, LOC_Os07g33997, LOC_Os07g33860, LOC_Os07g26740
  Homologues of 60S ribosomal protein L6 = any of LOC_Os02g37862, LOC_Os04g39700
  Homologues of 60S ribosomal protein L7 = any of LOC_Os08g13690, LOC_Os04g51630
  Homologues of 60S ribosomal protein L7a = any of LOC_Os01g70010, P35685
  P35685 = any of RPL7A-2, RPL7A-1
  Homologues of 60S ribosomal protein L8 = any of LOC_Os12g38000
  Homologues of 60S ribosomal protein L9 = any of LOC_Os02g01332, RPL9
  Homologues of eIF1A = any of LOC_Os02g19770, LOC_Os06g23440
Next: step 2

2. eIF3 and eIF1A bind to the 40S subunit
Reaction: Homologues of eIF1A + eIF3 subunits complex (name copied from entity in Homo sapiens) + 40S ribosomal complex (name copied from entity in Homo sapiens) → 40S:eIF3:eIF1A (name copied from entity in Homo sapiens)
Takes place in: cytosol
Where:
  eIF3 subunits complex (name copied from entity in Homo sapiens) = complex of Homologues of eIF3-alpha, Homologues of eIF3-beta, Homologues of eIF3-delta, Homologues of eIF3-epsilon, Homologues of eIF3-eta, Homologues of eIF3-gamma, Homologues of eIF3-theta, Homologues of eIF3-zeta, Homologues of eIF3c, Homologues of eIF3e, TIF3K1
  Homologues of eIF3-alpha = any of eIF-3 alpha (LOC_Os02g02990), eIF3-alpha (LOC_Os05g41630)
  Homologues of eIF3-beta = any of LOC_Os11g39300, LOC_Os08g21660, LOC_Os05g16660
  Homologues of eIF3-delta = any of LOC_Os02g54690, LOC_Os02g54700
  Homologues of eIF3-epsilon = any of LOC_Os05g01450
  Homologues of eIF3-eta = any of LOC_Os10g41960
  Homologues of eIF3-gamma = any of LOC_Os04g30780
  Homologues of eIF3-theta = any of eIF3a (LOC_Os01g03070)
  Homologues of eIF3-zeta = any of LOC_Os05g49150
  Homologues of eIF3c = any of LOC_Os02g03080, LOC_Os07g03230
  Homologues of eIF3e = any of Mammary tumor-associated protein INT-6 (LOC_Os07g12110), LOC_Os07g07250, eIF3e (LOC_Os07g32040)
  40S:eIF3:eIF1A (name copied from entity in Homo sapiens) = complex of 40S ribosomal complex (name copied from entity in Homo sapiens), eIF3 subunits complex (name copied from entity in Homo sapiens), Homologues of eIF1A
Leads on, in another pathway, to: Formation of the ternary complex, and subsequently, the 43S complex

Members (217): 60SP0, LOC_Os01g01060, LOC_Os01g03070, LOC_Os01g04730, LOC_Os01g09510, LOC_Os01g10820, LOC_Os01g19840, LOC_Os01g24690, LOC_Os01g25610.1, LOC_Os01g47660, LOC_Os01g48770.2, LOC_Os01g51020.1, LOC_Os01g52490, LOC_Os01g59730, LOC_Os01g59990, LOC_Os01g61814.1, LOC_Os01g62350, LOC_Os01g64090, LOC_Os01g70010, LOC_Os01g73160, LOC_Os02g01332, LOC_Os02g02130, LOC_Os02g02990, LOC_Os02g03080, LOC_Os02g06700, LOC_Os02g07890, LOC_Os02g13530, LOC_Os02g14059, LOC_Os02g15610, LOC_Os02g18380, LOC_Os02g18550, LOC_Os02g19770, LOC_Os02g21660, LOC_Os02g21900, LOC_Os02g27760, LOC_Os02g27769, LOC_Os02g30050, LOC_Os02g32760, LOC_Os02g33140, LOC_Os02g37862, LOC_Os02g40880, LOC_Os02g47140, LOC_Os02g48660, LOC_Os02g54470, LOC_Os02g54690, LOC_Os02g54700, LOC_Os02g56014, LOC_Os02g56960, LOC_Os02g56990, LOC_Os02g57540, LOC_Os03g01900, LOC_Os03g04590, LOC_Os03g04750, LOC_Os03g05980, LOC_Os03g08440, LOC_Os03g14530, LOC_Os03g18570, LOC_Os03g18580, LOC_Os03g21470, LOC_Os03g21940, LOC_Os03g22180, LOC_Os03g22340, LOC_Os03g26229, LOC_Os03g27260, LOC_Os03g28410.1, LOC_Os03g29460, LOC_Os03g37970, LOC_Os03g38000, LOC_Os03g38260, LOC_Os03g40180, LOC_Os03g46490, LOC_Os03g54860, LOC_Os03g54890, LOC_Os03g56241, LOC_Os03g58050, LOC_Os03g58204, LOC_Os03g58430, LOC_Os03g60400, LOC_Os04g27860, LOC_Os04g28180, LOC_Os04g30730, LOC_Os04g30780, LOC_Os04g32710, LOC_Os04g33750, LOC_Os04g39700, LOC_Os04g42270, LOC_Os04g42380, LOC_Os04g43540, LOC_Os04g50990, LOC_Os04g51630, LOC_Os04g52354, LOC_Os04g52361, LOC_Os05g01450, LOC_Os05g06310, LOC_Os05g16660, LOC_Os05g19370, LOC_Os05g28750, LOC_Os05g30530, LOC_Os05g37330, LOC_Os05g38520, LOC_Os05g39960, LOC_Os05g40820, LOC_Os05g41110, LOC_Os05g41630, LOC_Os05g46430, LOC_Os05g48220, LOC_Os05g48310, LOC_Os05g49030, LOC_Os05g49150, LOC_Os06g02510, LOC_Os06g07580, LOC_Os06g21480, LOC_Os06g23440, LOC_Os06g35730, LOC_Os06g36160, LOC_Os06g51530, LOC_Os07g01870, LOC_Os07g03230, LOC_Os07g05580, LOC_Os07g07250, LOC_Os07g07709, LOC_Os07g07719.1, LOC_Os07g07770, LOC_Os07g08330, LOC_Os07g10720, LOC_Os07g12110, LOC_Os07g12250, LOC_Os07g12650, LOC_Os07g14750, LOC_Os07g26740, LOC_Os07g28710, LOC_Os07g32040, LOC_Os07g33860, LOC_Os07g33880, LOC_Os07g33898, LOC_Os07g33921, LOC_Os07g33979, LOC_Os07g33997, LOC_Os07g36254, LOC_Os07g37770, LOC_Os07g37780, LOC_Os07g41750, LOC_Os07g42170, LOC_Os07g42450, LOC_Os07g42950, LOC_Os07g43510, LOC_Os07g47710, LOC_Os07g47780, LOC_Os08g02340, LOC_Os08g03450, LOC_Os08g06040, LOC_Os08g06560.1, LOC_Os08g10608, LOC_Os08g13690, LOC_Os08g15180, LOC_Os08g21660, LOC_Os08g33920, LOC_Os08g39500, LOC_Os08g41300, LOC_Os08g41810, LOC_Os08g44380, LOC_Os08g44480, LOC_Os09g08430, LOC_Os09g24690, LOC_Os09g32500, LOC_Os09g32520, LOC_Os09g32532, LOC_Os09g39540, LOC_Os10g08930, LOC_Os10g20910, LOC_Os10g27190, LOC_Os10g32820, LOC_Os10g32920, LOC_Os10g41470, LOC_Os10g41960, LOC_Os11g04070, LOC_Os11g05370, LOC_Os11g05562, LOC_Os11g06750, LOC_Os11g24610, LOC_Os11g29190, LOC_Os11g38949.2, LOC_Os11g38959, LOC_Os11g39300, LOC_Os11g41610, LOC_Os12g03880, LOC_Os12g05430, LOC_Os12g21798, LOC_Os12g32380, LOC_Os12g38000, Os05g0557000, Os08g0117200, Os08g0117300, RPL10A, RPL11, RPL18A, RPL3, RPL30, RPL39B, RPL39C, RPL7A-1, RPL7A-2, RPL9, RPS10-1, RPS10-2, RPS15, RPS16A, RPS19A, RPS20, RPS26, RPS3A, RPS4, RPS7, RPS8, SC34, SG12, TIF3K1